EMBL GEMs Enterococcus devriesei DSM 22802: Glycerophospholipid metabolism
Organism: Enterococcus devriesei DSM 22802
84 reactions and 13 genes.
The model file names no subsystems; reactions are grouped by the subsystem or pathway that their identifiers have in BiGG, VMH, KEGG or MetaCyc, so a group may be only a fragment of its pathway.

1. Acyl-(acyl carrier protein):phosphate acyltransferase (C12:0) (ACPPAT120)
   Dodecanoyl-ACP (n-C12:0ACP) + H+ + Phosphate -> Acyl carrier protein + Dodecanoly-phosphate (n-C12:0)  (cytosol)
   Genes: plsX

2. Acylphosphatase (C12:0) (APH120)
   Dodecanoly-phosphate (n-C12:0) + H2O -> Dodecanoate (n-C12:0) + 2 H+ + Phosphate  (cytosol)
   Genes: ACWOEV_RS12185

3. 2-acyl-glycerophospho-ethanolamine acyltransferase (n-C12:0) (2AGPEAT120)
   2-Acyl-sn-glycero-3-phosphoethanolamine (n-C12:0) + ATP + Dodecanoate (n-C12:0) -> AMP + Phosphatidylethanolamine (didodecanoyl, n-C12:0) + Diphosphate  (cytosol)

4. Acyl-(acyl carrier protein):phosphate acyltransferase (C14:0) (ACPPAT140)
   H+ + Myristoyl-ACP (n-C14:0ACP) + Phosphate -> Acyl carrier protein + Tetradecanoyl-phosphate (n-C14:0)  (cytosol)
   Genes: plsX

5. Acyl-phosphate:glycerol-3-phosphate acyltransferase (C14:0) (APG3PAT140)
   Glycerol 3-phosphate + Tetradecanoyl-phosphate (n-C14:0) -> 1-tetradecanoyl-sn-glycerol 3-phosphate + H+ + Phosphate  (cytosol)
   Genes: plsY

6. 1-tetradecanoyl-sn-glycerol 3-phosphate O-acyltransferase (n-C14:0) (AGPAT140), EC 2.3.1.51
   1-tetradecanoyl-sn-glycerol 3-phosphate + Myristoyl-ACP (n-C14:0ACP) -> Acyl carrier protein + 1,2-ditetradecanoyl-sn-glycerol 3-phosphate  (cytosol)

7. CDP-diacylglycerol synthetase (n-C14:0) (DASYN140), EC 2.7.7.41
   CTP + H+ + 1,2-ditetradecanoyl-sn-glycerol 3-phosphate -> CDP-1,2-ditetradecanoylglycerol + Diphosphate  (cytosol)
   Genes: ACWOEV_RS11110

8. Phosphatidylglycerol synthase (n-C14:0) (PGSA140)
   CDP-1,2-ditetradecanoylglycerol + Glycerol 3-phosphate -> CMP + H+ + Phosphatidylglycerophosphate (ditetradecanoyl, n-C14:0)  (cytosol)
   Genes: WP_071863233.1

9. Phosphatidylglycerol phosphate phosphatase (n-C14:0) (PGPP140)
   H2O + Phosphatidylglycerophosphate (ditetradecanoyl, n-C14:0) -> Phosphatidylglycerol (ditetradecanoyl, n-C14:0) + Phosphate  (cytosol)

10. Acyl-(acyl carrier protein):phosphate acyltransferase (C14:1) (ACPPAT141)
   H+ + Phosphate + Cis-tetradec-7-enoyl-[acyl-carrier protein] (n-C14:1) -> Acyl carrier protein + Tetradecanoyl-phosphate (n-C14:1)  (cytosol)
   Genes: plsX

11. Acylphosphatase (C14:1) (APH141)
   H2O + Tetradecanoyl-phosphate (n-C14:1) -> 2 H+ + Phosphate + Tetradecenoate (n-C14:1)  (cytosol)
   Genes: ACWOEV_RS12185

12. 2-acyl-glycerophospho-ethanolamine acyltransferase (n-C14:1) (2AGPEAT141)
   2-Acyl-sn-glycero-3-phosphoethanolamine (n-C14:1) + ATP + Tetradecenoate (n-C14:1) -> AMP + Phosphatidylethanolamine (ditetradec-7-enoyl, n-C14:1) + Diphosphate  (cytosol)

13. Acyl-(acyl carrier protein):phosphate acyltransferase (C16:0) (ACPPAT160)
   H+ + Palmitoyl-ACP (n-C16:0ACP) + Phosphate -> Acyl carrier protein + Hexadecanoyl-phosphate (n-C16:0)  (cytosol)
   Genes: plsX

14. Acyl-phosphate:glycerol-3-phosphate acyltransferase (C16:0) (APG3PAT160)
   Glycerol 3-phosphate + Hexadecanoyl-phosphate (n-C16:0) -> 1-hexadecanoyl-sn-glycerol 3-phosphate + H+ + Phosphate  (cytosol)
   Genes: plsY

15. 1-hexadecanoyl-sn-glycerol 3-phosphate O-acyltransferase (n-C16:0) (AGPAT160), EC 2.3.1.51
   1-hexadecanoyl-sn-glycerol 3-phosphate + Palmitoyl-ACP (n-C16:0ACP) -> Acyl carrier protein + 1,2-dihexadecanoyl-sn-glycerol 3-phosphate  (cytosol)

16. CDP-diacylglycerol synthetase (n-C16:0) (DASYN160), EC 2.7.7.41
   CTP + H+ + 1,2-dihexadecanoyl-sn-glycerol 3-phosphate -> CDP-1,2-dihexadecanoylglycerol + Diphosphate  (cytosol)
   Genes: ACWOEV_RS11110

17. CDPPT160
   CDP-1,2-dihexadecanoylglycerol + Myo-Inositol -> CMP + H+ + Phosphatidyl 1D myo inositol  (cytosol)

18. Phosphatidylglycerol synthase (n-C16:0) (PGSA160), EC 2.7.8.5
   CDP-1,2-dihexadecanoylglycerol + Glycerol 3-phosphate -> CMP + H+ + Phosphatidylglycerophosphate (dihexadecanoyl, n-C16:0)  (cytosol)
   Genes: WP_071863233.1

19. Phosphatidylglycerol phosphate phosphatase (n-C16:0) (PGPP160), EC 3.1.3.27
   H2O + Phosphatidylglycerophosphate (dihexadecanoyl, n-C16:0) -> Phosphatidylglycerol (dihexadecanoyl, n-C16:0) + Phosphate  (cytosol)

20. Phosphatidylserine syntase (n-C16:0) (PSSA160), EC 2.7.8.8
   CDP-1,2-dihexadecanoylglycerol + L-Serine -> CMP + H+ + Phosphatidylserine (dihexadecanoyl, n-C16:0)  (cytosol)

21. Phosphatidylserine decarboxylase (n-C16:0) (PSD160), EC 4.1.1.65
   H+ + Phosphatidylserine (dihexadecanoyl, n-C16:0) -> CO2 + Phosphatidylethanolamine (dihexadecanoyl, n-C16:0)  (cytosol)

22. Acyl-(acyl carrier protein):phosphate acyltransferase (C16:1) (ACPPAT161)
   H+ + Cis-hexadec-9-enoyl-[acyl-carrier protein] (n-C16:1) + Phosphate -> Acyl carrier protein + Hexadecanoyl-phosphate (n-C16:1)  (cytosol)
   Genes: plsX

23. Acyl-phosphate:glycerol-3-phosphate acyltransferase (C16:1) (APG3PAT161)
   Glycerol 3-phosphate + Hexadecanoyl-phosphate (n-C16:1) -> 1-hexadec-9-enoyl-sn-glycerol 3-phosphate + H+ + Phosphate  (cytosol)
   Genes: plsY

24. 1-hexadec-7-enoyl-sn-glycerol 3-phosphate O-acyltransferase (n-C16:1) (AGPAT161), EC 2.3.1.51
   1-hexadec-9-enoyl-sn-glycerol 3-phosphate + Cis-hexadec-9-enoyl-[acyl-carrier protein] (n-C16:1) -> Acyl carrier protein + 1,2-dihexadec-9-enoyl-sn-glycerol 3-phosphate  (cytosol)

25. CDP-diacylglycerol synthetase (n-C16:1) (DASYN161), EC 2.7.7.41
   CTP + H+ + 1,2-dihexadec-9-enoyl-sn-glycerol 3-phosphate -> CDP-1,2-dihexadec-9-enoylglycerol + Diphosphate  (cytosol)
   Genes: ACWOEV_RS11110

26. Phosphatidylglycerol synthase (n-C16:1) (PGSA161), EC 2.7.8.5
   CDP-1,2-dihexadec-9-enoylglycerol + Glycerol 3-phosphate -> CMP + H+ + Phosphatidylglycerophosphate (dihexadec-9-enoyl, n-C16:1)  (cytosol)
   Genes: WP_071863233.1

27. Phosphatidylglycerol phosphate phosphatase (n-C16:1) (PGPP161), EC 3.1.3.27
   H2O + Phosphatidylglycerophosphate (dihexadec-9-enoyl, n-C16:1) -> Phosphatidylglycerol (dihexadec-9-enoyl, n-C16:1) + Phosphate  (cytosol)

28. Acyl-(acyl carrier protein):phosphate acyltransferase (C18:0) (ACPPAT180)
   H+ + Octadecanoyl-ACP (n-C18:0ACP) + Phosphate -> Acyl carrier protein + Octadecanoyl-phosphate (n-C18:0)  (cytosol)
   Genes: plsX

29. Acyl-phosphate:glycerol-3-phosphate acyltransferase (C18:0) (APG3PAT180)
   Glycerol 3-phosphate + Octadecanoyl-phosphate (n-C18:0) -> 1-octadecanoyl-sn-glycerol 3-phosphate + H+ + Phosphate  (cytosol)
   Genes: plsY

30. 1-octadecanoyl-sn-glycerol 3-phosphate O-acyltransferase (n-C18:0) (AGPAT180), EC 2.3.1.51
   1-octadecanoyl-sn-glycerol 3-phosphate + Octadecanoyl-ACP (n-C18:0ACP) -> Acyl carrier protein + 1,2-dioctadecanoyl-sn-glycerol 3-phosphate  (cytosol)

31. CDP-diacylglycerol synthetase (n-C18:0) (DASYN180), EC 2.7.7.41
   CTP + H+ + 1,2-dioctadecanoyl-sn-glycerol 3-phosphate -> CDP-1,2-dioctadecanoylglycerol + Diphosphate  (cytosol)
   Genes: ACWOEV_RS11110

32. Phosphatidylglycerol synthase (n-C18:0) (PGSA180), EC 2.7.8.5
   CDP-1,2-dioctadecanoylglycerol + Glycerol 3-phosphate -> CMP + H+ + Phosphatidylglycerophosphate (dioctadecanoyl, n-C18:0)  (cytosol)
   Genes: WP_071863233.1

33. Phosphatidylserine syntase (n-C18:0) (PSSA180), EC 2.7.8.8
   CDP-1,2-dioctadecanoylglycerol + L-Serine -> CMP + H+ + Phosphatidylserine (dioctadecanoyl, n-C18:0)  (cytosol)

34. Phosphatidylserine decarboxylase (n-C18:0) (PSD180), EC 4.1.1.65
   H+ + Phosphatidylserine (dioctadecanoyl, n-C18:0) -> CO2 + Phosphatidylethanolamine (dioctadecanoyl, n-C18:0)  (cytosol)

35. Acyl-(acyl carrier protein):phosphate acyltransferase (C18:1) (ACPPAT181)
   H+ + Cis-octadec-11-enoyl-[acyl-carrier protein] (n-C18:1) + Phosphate -> Acyl carrier protein + Octadecanoyl-phosphate (n-C18:1)  (cytosol)
   Genes: plsX

36. Acyl-phosphate:glycerol-3-phosphate acyltransferase (C18:1) (APG3PAT181)
   Glycerol 3-phosphate + Octadecanoyl-phosphate (n-C18:1) -> 1-octadec-11-enoyl-sn-glycerol 3-phosphate + H+ + Phosphate  (cytosol)
   Genes: plsY

37. 1-octadec-7-enoyl-sn-glycerol 3-phosphate O-acyltransferase (n-C18:1) (AGPAT181), EC 2.3.1.51
   1-octadec-11-enoyl-sn-glycerol 3-phosphate + Cis-octadec-11-enoyl-[acyl-carrier protein] (n-C18:1) -> Acyl carrier protein + 1,2-dioctadec-11-enoyl-sn-glycerol 3-phosphate  (cytosol)

38. CDP-diacylglycerol synthetase (n-C18:1) (DASYN181), EC 2.7.7.41
   CTP + H+ + 1,2-dioctadec-11-enoyl-sn-glycerol 3-phosphate -> CDP-1,2-dioctadec-11-enoylglycerol + Diphosphate  (cytosol)
   Genes: ACWOEV_RS11110

39. Phosphatidylglycerol synthase (n-C18:1) (PGSA181), EC 2.7.8.5
   CDP-1,2-dioctadec-11-enoylglycerol + Glycerol 3-phosphate -> CMP + H+ + Phosphatidylglycerophosphate (dioctadec-11-enoyl, n-C18:1)  (cytosol)
   Genes: WP_071863233.1

40. Aldose reductase (acetol) (ALR4x)
   Acetol + H+ + NADH -> (R)-Propane-1,2-diol + NAD+  (cytosol)
   Genes: ACWOEV_RS03435

41. Diacylglycerol kinase (n-C12:0) (DAGK120)
   1,2-Diacyl-sn-glycerol (didodecanoyl, n-C12:0) + ATP -> ADP + H+ + 1,2-didodecanoyl-sn-glycerol 3-phosphate  (cytosol)
   Genes: ACWOEV_RS08600

42. CDP-diacylglycerol synthetase (n-C12:0) (DASYN120), EC 2.7.7.41
   CTP + H+ + 1,2-didodecanoyl-sn-glycerol 3-phosphate -> CDP-1,2-didodecanoylglycerol + Diphosphate  (cytosol)
   Genes: ACWOEV_RS11110

43. CDP-Diacylglycerol pyrophostatase (n-C12:0) (CDAPPA120), EC 3.6.1.26
   CDP-1,2-didodecanoylglycerol + H2O -> CMP + 2 H+ + 1,2-didodecanoyl-sn-glycerol 3-phosphate  (cytosol)

44. Diacylglycerol kinase (n-C14:0) (DAGK140)
   1,2-Diacyl-sn-glycerol (ditetradecanoyl, n-C14:0) + ATP -> ADP + H+ + 1,2-ditetradecanoyl-sn-glycerol 3-phosphate  (cytosol)
   Genes: ACWOEV_RS08600

45. Diacylglycerol kinase (n-C16:0) (DAGK160), EC 2.7.1.107
   1,2-Diacyl-sn-glycerol (dihexadecanoyl, n-C16:0) + ATP -> ADP + H+ + 1,2-dihexadecanoyl-sn-glycerol 3-phosphate  (cytosol)
   Genes: ACWOEV_RS08600

46. Diacylglycerol kinase (n-C18:0) (DAGK180)
   1,2-Diacyl-sn-glycerol (dioctadecanoyl, n-C18:0) + ATP -> ADP + H+ + 1,2-dioctadecanoyl-sn-glycerol 3-phosphate  (cytosol)
   Genes: ACWOEV_RS08600

47. Diacylglycerol kinase (n-C18:1) (DAGK181)
   1,2-Diacyl-sn-glycerol (dioctadec-11-enoyl, n-C18:1) + ATP -> ADP + H+ + 1,2-dioctadec-11-enoyl-sn-glycerol 3-phosphate  (cytosol)
   Genes: ACWOEV_RS08600

48. Lysophospholipase L2 (2-acylglycerophosphoethanolamine, n-C16:0) (LPLIPAL2E160), EC 3.1.1.5
   2-Acyl-sn-glycero-3-phosphoethanolamine (n-C16:0) + H2O -> Sn-Glycero-3-phosphoethanolamine + H+ + Hexadecanoate (n-C16:0)  (cytosol)
   Genes: ACWOEV_RS04035

49. Glycerophosphodiester phosphodiesterase (Glycerophosphoethanolamine) (GPDDA2), EC 3.1.4.46
   Sn-Glycero-3-phosphoethanolamine + H2O -> Ethanolamine + Glycerol 3-phosphate + H+  (cytosol)
   Genes: ACWOEV_RS06255 or ACWOEV_RS09465

50. Glycerol-3-phosphate acyltransferase (C14:0) (G3PAT140), EC 2.3.1.15
   Glycerol 3-phosphate + Myristoyl-ACP (n-C14:0ACP) -> 1-tetradecanoyl-sn-glycerol 3-phosphate + Acyl carrier protein  (cytosol)
   Genes: plsX

51. Glycerol-3-phosphate acyltransferase (C16:0) (G3PAT160), EC 2.3.1.15
   Glycerol 3-phosphate + Palmitoyl-ACP (n-C16:0ACP) -> 1-hexadecanoyl-sn-glycerol 3-phosphate + Acyl carrier protein  (cytosol)
   Genes: plsY or plsX

52. Glycerol-3-phosphate acyltransferase (C16:1) (G3PAT161), EC 2.3.1.15
   Glycerol 3-phosphate + Cis-hexadec-9-enoyl-[acyl-carrier protein] (n-C16:1) -> 1-hexadec-9-enoyl-sn-glycerol 3-phosphate + Acyl carrier protein  (cytosol)
   Genes: plsY or plsX

53. Glycerol-3-phosphate acyltransferase (C18:0) (G3PAT180), EC 2.3.1.15
   Glycerol 3-phosphate + Octadecanoyl-ACP (n-C18:0ACP) -> 1-octadecanoyl-sn-glycerol 3-phosphate + Acyl carrier protein  (cytosol)
   Genes: plsY or plsX

54. Glycerol-3-phosphate acyltransferase (C18:1) (G3PAT181), EC 2.3.1.15
   Glycerol 3-phosphate + Cis-octadec-11-enoyl-[acyl-carrier protein] (n-C18:1) -> 1-octadec-11-enoyl-sn-glycerol 3-phosphate + Acyl carrier protein  (cytosol)
   Genes: plsY or plsX

55. Glycerol-3-phosphate dehydrogenase (NAD) (G3PD1), EC 1.1.1.94
   Glycerol 3-phosphate + NAD+ <-> Dihydroxyacetone phosphate + H+ + NADH  (cytosol)
   Genes: ACWOEV_RS11885 or ACWOEV_RS13300

56. Glycerol 3 phosphate dehydrogenase  menaquinone 7 (G3PD4)
   Glycerol 3-phosphate + Menaquinone 7 -> Dihydroxyacetone phosphate + Menaquinol 7  (cytosol)
   Genes: glpO

57. 2-acyl-glycerophospho-ethanolamine acyltransferase (n-C16:0) (2AGPEAT160), EC 2.3.1.40
   2-Acyl-sn-glycero-3-phosphoethanolamine (n-C16:0) + ATP + Hexadecanoate (n-C16:0) -> AMP + Phosphatidylethanolamine (dihexadecanoyl, n-C16:0) + Diphosphate  (cytosol)

58. Lysophospholipase L2 (2-acylglycerophosphoethanolamine, n-C18:0) (LPLIPAL2E180), EC 3.1.1.5
   2-Acyl-sn-glycero-3-phosphoethanolamine (n-C18:0) + H2O -> Sn-Glycero-3-phosphoethanolamine + H+ + Octadecanoate (n-C18:0)  (cytosol)
   Genes: ACWOEV_RS04035

59. Lysophospholipase L2 (2-acylglycerophosphoglycerol, n-C14:0) (LPLIPAL2G140)
   2-Acyl-sn-glycero-3-phosphoglycerol (n-C14:0) + H2O -> Glycerophosphoglycerol + H+ + Tetradecanoate (n-C14:0)  (cytosol)

60. Glycerophosphodiester phosphodiesterase (Glycerophosphoglycerol) (GPDDA4), EC 3.1.4.46
   Glycerophosphoglycerol + H2O -> Glycerol + Glycerol 3-phosphate + H+  (cytosol)
   Genes: ACWOEV_RS06255 or ACWOEV_RS09465

61. 2-acyl-glycerophospho-ethanolamine acyltransferase (n-C14:0) (2AGPEAT140)
   2-Acyl-sn-glycero-3-phosphoethanolamine (n-C14:0) + ATP + Tetradecanoate (n-C14:0) -> AMP + Phosphatidylethanolamine (ditetradecanoyl, n-C14:0) + Diphosphate  (cytosol)

62. Lysophospholipase L2 (2-acylglycerophosphoglycerol, n-C16:1) (LPLIPAL2G161)
   2-Acyl-sn-glycero-3-phosphoglycerol (n-C16:1) + H2O -> Glycerophosphoglycerol + H+ + Hexadecenoate (n-C16:1)  (cytosol)

63. Lysophospholipase L2 (2-acylglycerophosphoglycerol, n-C18:0) (LPLIPAL2G180)
   2-Acyl-sn-glycero-3-phosphoglycerol (n-C18:0) + H2O -> Glycerophosphoglycerol + H+ + Octadecanoate (n-C18:0)  (cytosol)

64. Lysophospholipase L2 (2-acylglycerophosphoglycerol, n-C18:1) (LPLIPAL2G181)
   2-Acyl-sn-glycero-3-phosphoglycerol (n-C18:1) + H2O -> Glycerophosphoglycerol + H+ + Octadecenoate (n-C18:1)  (cytosol)

65. 2-acyl-glycerophospho-ethanolamine acyltransferase (n-C18:1) (2AGPEAT181)
   2-Acyl-sn-glycero-3-phosphoethanolamine (n-C18:1) + ATP + Octadecenoate (n-C18:1) -> AMP + Phosphatidylethanolamine (dioctadec-11-enoyl, n-C18:1) + Diphosphate  (cytosol)

66. Phosphatidate phosphatase (periplasmic, n-C12:0) (PAPA120pp)
   H2O + 1,2-didodecanoyl-sn-glycerol 3-phosphate -> 1,2-Diacyl-sn-glycerol (didodecanoyl, n-C12:0) + Phosphate  (periplasm)

67. Phosphatidate phosphatase (periplasmic, n-C14:0) (PAPA140pp)
   H2O + 1,2-ditetradecanoyl-sn-glycerol 3-phosphate -> 1,2-Diacyl-sn-glycerol (ditetradecanoyl, n-C14:0) + Phosphate  (periplasm)

68. Phosphatidate phosphatase (periplasmic, n-C16:0) (PAPA160pp), EC 3.1.3.4
   H2O + 1,2-dihexadecanoyl-sn-glycerol 3-phosphate -> 1,2-Diacyl-sn-glycerol (dihexadecanoyl, n-C16:0) + Phosphate  (periplasm)

69. Phosphatidate phosphatase (periplasmic, n-C18:0) (PAPA180pp)
   H2O + 1,2-dioctadecanoyl-sn-glycerol 3-phosphate -> 1,2-Diacyl-sn-glycerol (dioctadecanoyl, n-C18:0) + Phosphate  (periplasm)

70. Phosphatidate phosphatase (periplasmic, n-C18:1) (PAPA181pp)
   H2O + 1,2-dioctadec-11-enoyl-sn-glycerol 3-phosphate -> 1,2-Diacyl-sn-glycerol (dioctadec-11-enoyl, n-C18:1) + Phosphate  (periplasm)

71. Phosphatidylglycerol phosphate phosphatase (periplasm, n-C18:0) (PGPP180pp), EC 3.1.3.27
   H2O + Phosphatidylglycerophosphate (dioctadecanoyl, n-C18:0) -> Phosphatidylglycerol (dioctadecanoyl, n-C18:0) + Phosphate  (periplasm)

72. Phospholipase A1 (phosphatidylglycerol, n-C18:0) (periplasm) (PLIPA1G180pp)
   H2O + Phosphatidylglycerol (dioctadecanoyl, n-C18:0) -> 2-Acyl-sn-glycero-3-phosphoglycerol (n-C18:0) + H+ + Octadecanoate (n-C18:0)  (periplasm)

73. Phosphatidylglycerol phosphate phosphatase (periplasm, n-C18:1) (PGPP181pp), EC 3.1.3.27
   H2O + Phosphatidylglycerophosphate (dioctadec-11-enoyl, n-C18:1) -> Phosphatidylglycerol (dioctadec-11-enoyl, n-C18:1) + Phosphate  (periplasm)

74. Phospholipase A1 (phosphatidylglycerol, n-C18:1) (periplasm) (PLIPA1G181pp)
   H2O + Phosphatidylglycerol (dioctadec-11-enoyl, n-C18:1) -> 2-Acyl-sn-glycero-3-phosphoglycerol (n-C18:1) + H+ + Octadecenoate (n-C18:1)  (periplasm)

75. Phospholipase A1 (phosphatidylethanolamine, n-C12:0) (periplasm) (PLIPA1E120pp)
   H2O + Phosphatidylethanolamine (didodecanoyl, n-C12:0) -> 2-Acyl-sn-glycero-3-phosphoethanolamine (n-C12:0) + Dodecanoate (n-C12:0) + H+  (periplasm)

76. Phospholipase A1 (phosphatidylethanolamine, n-C14:0) (periplasm) (PLIPA1E140pp)
   H2O + Phosphatidylethanolamine (ditetradecanoyl, n-C14:0) -> 2-Acyl-sn-glycero-3-phosphoethanolamine (n-C14:0) + H+ + Tetradecanoate (n-C14:0)  (periplasm)

77. Phospholipase A1 (phosphatidylethanolamine, n-C14:1) (periplasm) (PLIPA1E141pp)
   H2O + Phosphatidylethanolamine (ditetradec-7-enoyl, n-C14:1) -> 2-Acyl-sn-glycero-3-phosphoethanolamine (n-C14:1) + H+ + Tetradecenoate (n-C14:1)  (periplasm)

78. Phospholipase A1 (phosphatidylethanolamine, n-C16:0) (periplasm) (PLIPA1E160pp), EC 3.1.1.32
   H2O + Phosphatidylethanolamine (dihexadecanoyl, n-C16:0) -> 2-Acyl-sn-glycero-3-phosphoethanolamine (n-C16:0) + H+ + Hexadecanoate (n-C16:0)  (periplasm)

79. Phospholipase A1 (phosphatidylethanolamine, n-C18:0) (periplasm) (PLIPA1E180pp), EC 3.1.1.32
   H2O + Phosphatidylethanolamine (dioctadecanoyl, n-C18:0) -> 2-Acyl-sn-glycero-3-phosphoethanolamine (n-C18:0) + H+ + Octadecanoate (n-C18:0)  (periplasm)

80. Phospholipase A1 (phosphatidylethanolamine, n-C18:1) (periplasm) (PLIPA1E181pp)
   H2O + Phosphatidylethanolamine (dioctadec-11-enoyl, n-C18:1) -> 2-Acyl-sn-glycero-3-phosphoethanolamine (n-C18:1) + H+ + Octadecenoate (n-C18:1)  (periplasm)

81. Phospholipase A1 (phosphatidylglycerol, n-C14:0) (periplasm) (PLIPA1G140pp)
   H2O + Phosphatidylglycerol (ditetradecanoyl, n-C14:0) -> 2-Acyl-sn-glycero-3-phosphoglycerol (n-C14:0) + H+ + Tetradecanoate (n-C14:0)  (periplasm)

82. Phospholipase A1 (phosphatidylglycerol, n-C16:1) (periplasm) (PLIPA1G161pp)
   H2O + Phosphatidylglycerol (dihexadec-9-enoyl, n-C16:1) -> 2-Acyl-sn-glycero-3-phosphoglycerol (n-C16:1) + H+ + Hexadecenoate (n-C16:1)  (periplasm)

83. Phospholipase A2 (phosphatidylglycerol, n-C16:0) (periplasm) (PLIPA2G160pp)
   H2O + Phosphatidylglycerol (dihexadecanoyl, n-C16:0) -> 1-Acyl-sn-glycero-3-phosphoglycerol (n-C16:0) + H+ + Hexadecanoate (n-C16:0)  (periplasm)

84. Lysophospholipase L1 (2-acylglycerophosphoglycerol, n-C16:0) (periplasm) (LPLIPAL1G160pp)
   1-Acyl-sn-glycero-3-phosphoglycerol (n-C16:0) + H2O -> Glycerophosphoglycerol + H+ + Hexadecanoate (n-C16:0)  (periplasm)

Genes: plsX, ACWOEV_RS03435, plsY, ACWOEV_RS12185, ACWOEV_RS08600, ACWOEV_RS11110, ACWOEV_RS11885, ACWOEV_RS13300, glpO, ACWOEV_RS06255, ACWOEV_RS09465, ACWOEV_RS04035, WP_071863233.1